# 29806.t000052 targets

Organism: Ricinus communis
Source: PlantRegMap
Method: promoter scan with the factor's binding motif, no further support

Genes with the motif in their promoter (270):
29785.t000039, 30066.t000009, 29983.t000091, 27985.t000056, 28226.t000051, 29337.t000004, 30068.t000006, 30128.t000083, 29838.t000077, 29648.t000058, 27637.t000004, 30190.t000026, 29705.t000028, 30170.t000415, 29737.t000018, 29729.t000136, 30076.t000185, 29970.t000056, 29927.t000035, 30129.t000003, 30078.t000129, 29646.t000008, 29848.t000028, 30010.t000008, 27469.t000010,
27436.t000002, 29908.t000071, 29966.t000006, 29826.t000021, 30157.t000022, 29851.t000048, 30076.t000082, 28644.t000010, 42862.t000001, 30106.t000012, 29848.t000022, 29629.t000016, 29844.t000075, 29799.t000025, 29794.t000042, 29916.t000022, 30076.t000074, 32149.t000001, 30170.t000346, 30146.t000035, 30225.t000051, 30190.t000244, 30167.t000010, 29804.t000075, 29982.t000011,
29739.t000180, 30147.t000428, 30068.t000082, 30120.t000002, 30128.t000175, 29736.t000034, 29883.t000052, 29656.t000014, 30100.t000006, 30147.t000118, 29889.t000104, 29841.t000017, 28111.t000001, 30146.t000096, 29634.t000007, 27467.t000004, 29912.t000213, 29780.t000032, 29825.t000021, 29838.t000083, 30078.t000103, 30170.t000677, 30204.t000086, 30024.t000049, 29447.t000001,
29706.t000028, 27561.t000010, 55945.t000001, 29907.t000027, 29900.t000040, 59301.t000001, 29662.t000015, 59930.t000001, 30055.t000035, 33429.t000001, 29475.t000011, 30169.t000266, 29830.t000067, 28725.t000002, 29773.t000010, 29636.t000006, 46425.t000001, 29897.t000008, 29685.t000011, 30131.t000327, 29729.t000050, 29832.t000011, 29409.t000014, 29841.t000144, 28320.t000070,
30093.t000022, 29686.t000042, 29660.t000025, 30190.t000415, 30128.t000176, 29993.t000004, 29851.t000139, 29958.t000009, 30115.t000040, 29475.t000009, 29908.t000132, 30147.t000359, 29835.t000026, 29912.t000304, 29733.t000018, 27956.t000006, 30226.t000042, 29908.t000075, 29885.t000001, 30128.t000472, 29647.t000070, 27504.t000001, 29726.t000110, 29841.t000124, 27732.t000003,
30170.t000365, 29904.t000095, 27471.t000011, 28747.t000002, 29883.t000007, 30190.t000437, 29630.t000036, 29216.t000004, 28266.t000006, 30174.t000305, 29757.t000022, 34902.t000001, 30055.t000069, 29005.t000013, 29696.t000002, 30032.t000007, 29904.t000085, 29333.t000027, 30174.t000250, 27742.t000008, 28211.t000002, 29651.t000012, 30131.t000355, 29830.t000063, 30073.t000018,
30170.t000201, 29841.t000027, 28226.t000050, 30073.t000112, 29726.t000039, 30147.t000389, 29727.t000021, 30170.t000353, 29686.t000018, 29848.t000043, 29596.t000001, 29840.t000008, 29630.t000037, 30131.t000208, 30174.t000023, 29609.t000028, 30147.t000242, 27448.t000003, 30190.t000042, 29651.t000007, 29706.t000029, 29917.t000034, 29634.t000003, 30146.t000087, 41201.t000002,
30169.t000414, 30146.t000168, 30055.t000013, 36069.t000001, 30147.t000532, 29719.t000009, 28459.t000002, 29213.t000001, 28827.t000002, 29822.t000167, 29929.t000205, 28359.t000013, 30099.t000036, 29841.t000157, 30190.t000096, 51198.t000002, 30128.t000372, 29820.t000055, 29842.t000022, 29808.t000014, 29844.t000072, 29333.t000051, 30014.t000018, 30193.t000021, 29669.t000013,
29588.t000006, 29826.t000009, 30147.t000273, 29929.t000223, 30147.t000233, 29883.t000038, 29740.t000005, 30078.t000144, 29761.t000027, 30147.t000586, 29889.t000122, 29910.t000016, 42335.t000001, 29485.t000007, 29780.t000071, 30138.t000141, 30174.t000290, 30966.t000001, 30170.t000135, 29823.t000003, 29635.t000022, 29877.t000015, 33429.t000003, 29830.t000024, 32697.t000002,
29742.t000013, 30169.t000129, 28196.t000007, 29617.t000008, 30190.t000514, 29805.t000040, 29983.t000201, 29994.t000022, 29929.t000292, 28748.t000013, 28976.t000009, 29905.t000013, 29822.t000184, 30068.t000067, 29216.t000008, 28324.t000005, 29980.t000011, 29983.t000015, 30170.t000798, 29842.t000033, 29724.t000018, 29646.t000026, 29955.t000010, 51639.t000001, 30066.t000017,
29822.t000050, 29842.t000106, 30128.t000039, 29929.t000173, 30186.t000008, 30154.t000026, 29795.t000001, 30073.t000064, 29953.t000020, 29739.t000105, 29668.t000013, 29838.t000091, 30170.t000371, 30059.t000011, 30027.t000021, 30120.t000012, 29681.t000024, 29709.t000024, 29818.t000016, 30146.t000017
